L-leucine degradation in Glossina pallidipes

Class: Amino-acid degradation. Proteins placed by automatic annotation (unreviewed entries).

Sub-pathway: (S)-3-hydroxy-3-methylglutaryl-CoA from 3-isovaleryl-CoA
Step 1 of 3: isovaleryl-CoA dehydrogenase (EC 1.3.8.4); short-chain acyl-CoA dehydrogenase (EC 1.3.8.1). Genes: GPAI001905 (A0A1A9Z2Q7)
  3-methylbutanoyl-CoA + oxidized [electron-transfer flavoprotein] + H(+) = 3-methylbut-2-enoyl-CoA + reduced [electron-transfer flavoprotein] [RHEA:12276]
  pentanoyl-CoA + oxidized [electron-transfer flavoprotein] + H(+) = (2E)-pentenoyl-CoA + reduced [electron-transfer flavoprotein] [RHEA:43456]
  butanoyl-CoA + oxidized [electron-transfer flavoprotein] + H(+) = (2E)-butenoyl-CoA + reduced [electron-transfer flavoprotein] [RHEA:24004]
  hexanoyl-CoA + oxidized [electron-transfer flavoprotein] + H(+) = (2E)-hexenoyl-CoA + reduced [electron-transfer flavoprotein] [RHEA:43464]
Step 2 of 3: methylcrotonoyl-CoA carboxylase (EC 6.4.1.4). Genes: GPAI027741 (A0A1A9ZX14)
  3-methylbut-2-enoyl-CoA + hydrogencarbonate + ATP = 3-methyl-(2E)-glutaconyl-CoA + ADP + phosphate + H(+) [RHEA:13589]
